Organism: Setaria viridis

Inferred computationally, by protein orthology, from the curated rice pathway; names of forms and residue numbers follow that pathway's proteins.

Steps in order:

Step 1: Xylose isomerase
Inputs: D-xylose
Outputs: D-xylulose
Location: cytosol
Catalyst: Homologues of xylose isomerase (LOC_OS07G47290), xylose isomerase activity (EC 5.3.1.5)
Where:
  D-xylose = aldehydo-D-xylose
  Homologues of xylose isomerase (LOC_OS07G47290) = any of LOC117845068, LOC117846294
Leads to: step 2

Step 2: Xylulokinase
Inputs: ATP + D-xylulose
Outputs: ADP + D-xylulose 5-phosphate + H+
Location: cytosol
Catalyst: xylulokinase, D-xylulokinase activity (EC 2.7.1.17)
Where:
  xylulokinase = any of LOC117842753, LOC117850175

Genes (4): LOC117842753, LOC117845068, LOC117846294, LOC117850175

Name of the pathway: Xylose degradation
Plant Reactome R-SVI-1119451

Parent pathway: Carbohydrate metabolism